Ether lipid biosynthesis in Peucedramus taeniatus

Class: Glycerolipid metabolism. Proteins placed by automatic annotation (unreviewed entries).

Member: alkylglycerone-phosphate synthase (EC 2.5.1.26). Genes: Agps_0 (PEUTAE_R02626, A0A852F6U1), Agps_2 (PEUTAE_R01295, A0A852FUN8), Agps_1 (PEUTAE_R01943, A0A852FWW7)
  a long chain fatty alcohol + a 1-acylglycerone 3-phosphate = a 1-O-alkylglycerone 3-phosphate + a long-chain fatty acid + H(+) [RHEA:36171]
